A KEGG organism pathway
Organism: Kushneria konosiri (Prokaryotes > Bacteria > other Gammaproteobacteria > Kushneria)
Derived from the reference map by orthology, which does not show that the pathway is active here.

[Reactions]
  Propanoyl-CoA => (S)-Methylmalonyl-CoA. ATP + Propanoyl-CoA + HCO3- <=> ADP + Orthophosphate + (S)-Methylmalonyl-CoA (R01859, EC 6.4.1.3). Catalysed by acetyl-CoA/propionyl-CoA/long-chain acyl-CoA carboxylase, biotin carboxylase, biotin carboxyl carrier protein: B9G99_06720.
  Propanoyl-CoA <=> Propionyladenylate. Propionyladenylate + CoA <=> AMP + Propanoyl-CoA (R00926, EC 6.2.1.1). Catalysed by acetyl-CoA synthetase: B9G99_11615.
  Propionyladenylate <=> Propanoate. ATP + Propanoate <=> Diphosphate + Propionyladenylate (R01354, EC 6.2.1.1). Catalysed by acetyl-CoA synthetase: B9G99_11615.
  Enzyme N6-(dihydrolipoyl)lysine => Enzyme N6-(lipoyl)lysine. Enzyme N6-(dihydrolipoyl)lysine + NAD+ <=> Enzyme N6-(lipoyl)lysine + NADH + H+ (R07618, EC 1.8.1.4). Catalysed by dihydrolipoyl dehydrogenase: B9G99_12885, B9G99_13060.
  Propenoyl-CoA => Propanoyl-CoA. Propanoyl-CoA + NADP+ <=> Propenoyl-CoA + NADPH + H+ (R00919, EC 1.3.1.-). Catalysed by acrylyl-CoA reductase (NADPH): B9G99_06055.
  beta-Alanine <=> 3-Oxopropanoate. beta-Alanine + 2-Oxoglutarate <=> 3-Oxopropanoate + L-Glutamate (R00908, EC 2.6.1.19). Catalysed by 4-aminobutyrate aminotransferase / (S)-3-amino-2-methylpropionate transaminase / 5-aminovalerate transaminase: B9G99_05390.
  Acetyl-CoA => Malonyl-CoA. ATP + Acetyl-CoA + HCO3- <=> ADP + Orthophosphate + Malonyl-CoA (R00742, EC 6.4.1.2). Catalysed by acetyl-CoA carboxylase, biotin carboxylase subunit: B9G99_13655; acetyl-CoA carboxylase carboxyl transferase subunit beta: B9G99_13365; acetyl-CoA carboxylase biotin carboxyl carrier protein: B9G99_13660; acetyl-CoA/propionyl-CoA/long-chain acyl-CoA carboxylase, biotin carboxylase, biotin carboxyl carrier protein: B9G99_06720.
  Malonyl-CoA => Acetyl-CoA. Malonyl-CoA <=> Acetyl-CoA + CO2 (R00233, EC 4.1.1.9). Catalysed by malonyl-CoA decarboxylase: B9G99_15865.
  Succinate <=> Succinyl-CoA. ATP + Succinate + CoA <=> ADP + Orthophosphate + Succinyl-CoA (R00405, EC 6.2.1.5). Catalysed by succinyl-CoA synthetase alpha subunit: B9G99_12895; succinyl-CoA synthetase beta subunit: B9G99_12890.
  Hydroxyacetone => Propane-1,2-diol. Propane-1,2-diol + NAD+ <=> Hydroxyacetone + NADH + H+ (R10717, EC 1.1.1.6). Catalysed by glycerol dehydrogenase: B9G99_04280.
  (S)-Lactaldehyde <=> Methylglyoxal. (S)-Lactaldehyde + NAD+ <=> Methylglyoxal + NADH + H+ (R10715, EC 1.1.1.6). Catalysed by glycerol dehydrogenase: B9G99_04280.

This pathway is Propanoate metabolism - Kushneria konosiri.
KEGG pathway kus00640
Class: Metabolism > Carbohydrate metabolism
